Organism: Chara braunii
Source: MapMan bin assignment (PLAZA 5.0)

Genes assigned to this bin (2):
- CBR_g57078
- CBR_g39450

MapMan bin: Protein modification > phosphorylation > AGC protein kinase superfamily > protein kinase (AGC-VI/PKA)
Identifier: 18.4.6.3
Parent bin: Protein modification > phosphorylation > AGC protein kinase superfamily
